Organism: Malus domestica
Source: MapMan bin assignment (PLAZA 5.0)

Bifunctional molybdopterin adenylyltransferase and molybdenumtransferase (1):
MD11G1181200

MapMan bin: Coenzyme metabolism > molybdenum cofactor biosynthesis > molybdenum ion insertion
Identifier: 7.1.3
Parent bin: Coenzyme metabolism > molybdenum cofactor biosynthesis
Child terms with annotated genes: Coenzyme metabolism > molybdenum cofactor biosynthesis > molybdenum ion insertion > bifunctional molybdopterin adenylyltransferase and molybdenumtransferase (CNX1) (1)
